# Adipocytokine signaling pathway - Tinamus guttatus (white-throated tinamou)
KEGG pathway tgt04920
Organism: Tinamus guttatus (white-throated tinamou) (Eukaryotes > Animals > Birds > Palaeognathae)
Derived from the reference map by orthology, which does not show that the pathway is active here.
Class: Organismal Systems > Endocrine system

Increased adipocyte volume and number are positively correlated with leptin production, and negatively correlated with production of adiponectin. Leptin is an important regulator of energy intake and metabolic rate primarily by acting at hypothalamic nuclei. Leptin exerts its anorectic effects by modulating the levels of neuropeptides such as NPY, AGRP, and alpha-MSH. This leptin action is through the JAK kinase, STAT3 phosphorylation, and nuclear transcriptional effect. Adiponectin lowers plasma glucose and FFAs. These effects are partly accounted for by adiponectin-induced AMPK activation, which in turn stimulates skeletal muscle fatty acid oxidation and glucose uptake. Furthermore, activation of AMPK by adiponectin suppresses endogenous glucose production, concomitantly with inhibition of PEPCK and G6Pase expression. The proinflammatory cytokine TNFalpha has been implicated as a link between obesity and insulin resistance. TNFalpha interferes with early steps of insulin signaling. Several data have shown that TNFalpha inhibits IRS1 tyrosine phosphorylation by promoting its serine phosphorylation. Among the serine/threonine kinases activated by TNFalpha, JNK, mTOR and IKK have been shown to be involved in this phosphorylation.

## Interactions and regulation (reference wiring, genes placed by orthology)
* 104578729 [TNFRSF1A] activates TRADD.
* TRADD activates TRAF2.
* TRAF2 indirectly activates MTOR, MAPK9/MAPK8/MAPK10 and CHUK/IKBKB.
* MTOR inhibits IRS1/IRS4.
* CHUK/IKBKB phosphorylates NFKBIA/NFKBIE.
* CHUK/IKBKB inhibits IRS1/IRS4 by phosphorylation.
* MAPK9/MAPK8/MAPK10 inhibits IRS1/IRS4 by phosphorylation.
* TNFRSF1B activates TRAF2.
* NFKB1 dissociates from NFKBIA/NFKBIE.
* AKT2/AKT1/AKT3 is linked to N-Acylsphingosine (relation type not given).
* CD36 is linked to Fatty acid (relation type not given).
* LEPR activates JAK2.
* LEPR indirectly activates PPARA and STK11.
* JAK2 activates STAT3 and PTPN11/104569270 [PTPN11] by phosphorylation.
* STAT3 induces expression of CPT1A.
* STAT3 represses expression of PPARGC1A, AGRP and NPY/104575714 [NPY].
* CPT1A is linked to ACSL6 group (ACSL6, ACSL5, ACSL3, ACSL1, ACSL4, ACSBG2, 104572743 [ACSBG]) via Acyl-CoA.
* ACSL6 group is linked to Fatty acid (relation type not given).
* PPARA induces expression of CPT1A.
* PPARA is linked to Long-chain fatty acid (relation type not given).
* STK11 activates PRKAA2 group (PRKAA2, PRKAA1, PRKAB1, PRKAB2, PRKAG3, PRKAG2, 104568628 [PRKAA]) by phosphorylation.
* PRKAA2 group indirectly activates SLC2A1.
* PRKAA2 group indirectly inhibits PCK1/104580249 [pckA] and G6PC2.
* PRKAA2 group inhibits ACACB by phosphorylation.
* ACACB is linked to CPT1A via Malonyl-CoA.
* ADIPOQ activates ADIPOR2/ADIPOR1.
* ADIPOR2/ADIPOR1 indirectly activates PPARA.
* ADIPOR2/ADIPOR1 binds APPL1.
* Calcium cation activates CAMKK2.
* CAMKK2 activates PRKAA2 group by phosphorylation.
* RXRA/RXRG is linked to 9-cis-Retinoic acid (relation type not given).

## Genes
* 104578729: tumor necrosis factor receptor superfamily member 1A-like [K03158]
* TRADD (104574734): tumor necrosis factor receptor type 1-associated DEATH domain protein [K03171]
* TNFRSF1B (104570932): tumor necrosis factor receptor superfamily member 1B [K05141]
* TRAF2 (104573520): TNF receptor-associated factor 2 isoform X1 [K03173; EC 2.3.2.27]
* MTOR (104568505): serine/threonine-protein kinase mTOR [K07203; EC 2.7.11.1]
* MAPK9 (104567755): mitogen-activated protein kinase 9 isoform X1 [K04440; EC 2.7.11.24]
* MAPK8 (104573205): mitogen-activated protein kinase 8 isoform X1 [K04440; EC 2.7.11.24]
* MAPK10 (104573426): mitogen-activated protein kinase 10 [K04440; EC 2.7.11.24]
* CHUK (104567814): inhibitor of nuclear factor kappa-B kinase subunit alpha [K04467; EC 2.7.11.10]
* IKBKB (104566044): inhibitor of nuclear factor kappa-B kinase subunit beta [K07209; EC 2.7.11.10]
* NFKBIA (104574504): NF-kappa-B inhibitor alpha [K04734]
* NFKBIE (104567213): NF-kappa-B inhibitor epsilon [K05872]
* NFKB1 (104570079): nuclear factor NF-kappa-B p105 subunit [K02580]
* IRS1 (104566717): insulin receptor substrate 1 [K16172]
* IRS4 (104579875): insulin receptor substrate 2-B-like [K07187]
* AKT2 (104572761): RAC-beta serine/threonine-protein kinase [K04456; EC 2.7.11.1]
* AKT1 (104579774): RAC-alpha serine/threonine-protein kinase [K04456; EC 2.7.11.1]
* AKT3 (104569750): RAC-gamma serine/threonine-protein kinase isoform X1 [K04456; EC 2.7.11.1]
* CD36 (104572902): platelet glycoprotein 4 [K06259]
* ACSL6 (104565706): LOW QUALITY PROTEIN: long-chain-fatty-acid--CoA ligase 6 [K01897; EC 6.2.1.3]
* ACSL5 (104575851): long-chain-fatty-acid--CoA ligase 5 [K01897; EC 6.2.1.3]
* ACSL3 (104569003): long-chain-fatty-acid--CoA ligase 3 [K01897; EC 6.2.1.3]
* ACSL1 (104569240): long-chain-fatty-acid--CoA ligase 1 [K01897; EC 6.2.1.3]
* ACSL4 (104579877): long-chain-fatty-acid--CoA ligase 4 isoform X1 [K01897; EC 6.2.1.3]
* 104572743: long-chain-fatty-acid--CoA ligase ACSBG1-like [K15013; EC 6.2.1.3]
* ACSBG2 (104572966): long-chain-fatty-acid--CoA ligase ACSBG2 [K15013; EC 6.2.1.3]
* LEPR (104574573): leptin receptor [K05062]
* JAK2 (104570144): tyrosine-protein kinase JAK2 [K04447; EC 2.7.10.2]
* STAT3 (104571861): signal transducer and activator of transcription 3 [K04692]
* AGRP (104564359): agouti-related protein [K05231]
* 104575714: pancreatic hormone-like [K05232]
* NPY (104574802): pro-neuropeptide Y [K05232]
* PPARGC1A (104566815): peroxisome proliferator-activated receptor gamma coactivator 1-alpha [K07202]
* PCK1 (104580248): LOW QUALITY PROTEIN: phosphoenolpyruvate carboxykinase, cytosolic [GTP] [K01596; EC 4.1.1.32]
* 104580249: phosphoenolpyruvate carboxykinase, cytosolic [GTP]-like [K01596; EC 4.1.1.32]
* G6PC2 (104573523): glucose-6-phosphatase 2 [K01084; EC 3.1.3.9]
* 104569270: tyrosine-protein phosphatase non-receptor type 11-like isoform X1 [K07293; EC 3.1.3.48]
* PTPN11 (104570011): tyrosine-protein phosphatase non-receptor type 11 [K07293; EC 3.1.3.48]
* PPARA (104566601): peroxisome proliferator-activated receptor alpha [K07294]
* RXRA (104577732): retinoic acid receptor RXR-alpha [K08524]
* RXRG (104574592): retinoic acid receptor RXR-gamma [K08526]
* ADIPOQ (104578398): adiponectin [K07296]
* ADIPOR2 (104580789): adiponectin receptor protein 2 [K07297]
* ADIPOR1 (104576855): adiponectin receptor protein 1 [K07297]
* APPL1 (104570014): DCC-interacting protein 13-alpha isoform X1 [K08733]
* STK11 (104578474): serine/threonine-protein kinase STK11 [K07298; EC 2.7.11.1]
* CAMKK2 (104567206): calcium/calmodulin-dependent protein kinase kinase 2 [K07359; EC 2.7.11.17]
* PRKAA2 (104566120): LOW QUALITY PROTEIN: 5'-AMP-activated protein kinase catalytic subunit alpha-2 [K07198; EC 2.7.11.31]
* PRKAA1 (104572013): 5'-AMP-activated protein kinase catalytic subunit alpha-1 [K07198; EC 2.7.11.31]
* 104568628: 5'-AMP-activated protein kinase catalytic subunit alpha-1-like [K07198; EC 2.7.11.31]
* PRKAB1 (104577590): 5'-AMP-activated protein kinase subunit beta-1 [K07199]
* PRKAB2 (104572720): 5'-AMP-activated protein kinase subunit beta-2 isoform X1 [K07199]
* PRKAG3 (104568437): 5'-AMP-activated protein kinase subunit gamma-3 isoform X1 [K07200]
* PRKAG2 (104570290): 5'-AMP-activated protein kinase subunit gamma-2 [K07200]
* ACACB (104573449): LOW QUALITY PROTEIN: acetyl-CoA carboxylase 2 [K01946; EC 6.4.1.2, 6.3.4.14, 2.1.3.15]
* CPT1A (104574713): carnitine O-palmitoyltransferase 1, liver isoform [K08765; EC 2.3.1.21]
* SLC2A1 (104575150): solute carrier family 2, facilitated glucose transporter member 1 [K07299]

## Compounds on the reference map, across all species
Acyl-CoA; Calcium cation; Malonyl-CoA; Fatty acid; Diacylglycerol; N-Acylsphingosine; Long-chain fatty acid; 9-cis-Retinoic acid

## Related pathways
* MAPK signaling pathway; Insulin signaling pathway
